One subsystem of Path2Models BMID000000141315, a genome-scale metabolic model of Trichomonas vaginalis G3: 16 reactions and 11 genes.
The model assigns no subsystems; reactions are grouped by the KEGG pathway of their KEGG reaction, so a group may be only a fragment of its pathway. Arrows are two-way because the pipeline did not curate directions.

1. Hexadecanoyl-[acyl-carrier protein]:malonyl-CoA C-acyltransferase(decarboxylating, oxoacyl- and enoyl-reducing), EC 1.3.1.9, 2.3.1.86
   H(+) + NADH(2-) + trans-Hexadec-2-enoyl-[acp] ⇌ NAD(+) + palmitoyl-[acyl-carrier protein]  (intracellular)
   Genes: TVAG_479680

2. Hexadecanoyl-[acyl-carrier protein:malonyl-CoA C-acyltransferase(decarboxylating, oxoacyl- and enoyl-reducing and thioester-hydrolysing), EC 1.3.1.10, 2.3.1.85
   H(+) + trans-Hexadec-2-enoyl-[acp] + NADPH ⇌ NADP(+) + palmitoyl-[acyl-carrier protein]  (intracellular)
   Genes: TVAG_479680

3. Tetradecanoyl-[acyl-carrier protein]:malonyl-CoA C-acyltransferase(decarboxylating, oxoacyl- and enoyl-reducing and thioester-hydrolysing), EC 1.3.1.10, 2.3.1.85
   H(+) + trans-Tetradec-2-enoyl-[acp] + NADPH ⇌ NADP(+) + myristoyl-[acyl-carrier protein]  (intracellular)
   Genes: TVAG_479680

4. Tetradecanoyl-[acyl-carrier protein]:malonyl-CoA C-acyltransferase(decarboxylating, oxoacyl- and enoyl-reducing), EC 1.3.1.9, 2.3.1.86
   H(+) + NADH(2-) + trans-Tetradec-2-enoyl-[acp] ⇌ myristoyl-[acyl-carrier protein] + NAD(+)  (intracellular)
   Genes: TVAG_479680

5. Dodecanoyl-[acyl-carrier protein]:malonyl-CoA C-acyltransferase(decarboxylating, oxoacyl- and enoyl-reducing), EC 1.3.1.9, 2.3.1.86
   H(+) + NADH(2-) + trans-Dodec-2-enoyl-[acp] ⇌ a dodecanoyl-[acp] + NAD(+)  (intracellular)
   Genes: TVAG_479680

6. Dodecanoyl-[acyl-carrier protein]: malonyl-CoA C-acyltransferase(decarboxylating, oxoacyl- and enoyl-reducing and thioester-hydrolysing), EC 1.3.1.10, 2.3.1.85
   H(+) + trans-Dodec-2-enoyl-[acp] + NADPH ⇌ NADP(+) + a dodecanoyl-[acp]  (intracellular)
   Genes: TVAG_479680

7. Decanoyl-[acyl-carrier protein]:malonyl-CoA C-acyltransferase(decarboxylating, oxoacyl- and enoyl-reducing and thioester-hydrolysing), EC 1.3.1.10, 2.3.1.85
   H(+) + trans-Dec-2-enoyl-[acp] + NADPH ⇌ decanoyl-[acyl-carrier protein] + NADP(+)  (intracellular)
   Genes: TVAG_479680

8. Decanoyl-[acyl-carrier protein]:malonyl-CoA C-acyltransferase(decarboxylating, oxoacyl- and enoyl-reducing), EC 1.3.1.9, 2.3.1.86
   H(+) + NADH(2-) + trans-Dec-2-enoyl-[acp] ⇌ decanoyl-[acyl-carrier protein] + NAD(+)  (intracellular)
   Genes: TVAG_479680

9. Octanoyl-[acyl-carrier protein]:malonyl-CoA C-acyltransferase(decarboxylating, oxoacyl- and enoyl-reducing), EC 1.3.1.9, 2.3.1.86
   H(+) + NADH(2-) + trans-Oct-2-enoyl-[acp] ⇌ NAD(+) + octanoyl-[acyl-carrier protein]  (intracellular)
   Genes: TVAG_479680

10. Hexanoyl-[acyl-carrier protein]:malonyl-CoA C-acyltransferase(decarboxylating, oxoacyl- and enoyl-reducing), EC 1.3.1.9, 2.3.1.86
   H(+) + NADH(2-) + trans-Hex-2-enoyl-[acp] ⇌ Hexanoyl-[acp] + NAD(+)  (intracellular)
   Genes: TVAG_479680

11. Hexanoyl-[acyl-carrier protein]:oxoacyl- and enoyl-reducing and thioester-hydrolysing), EC 1.3.1.10, 2.3.1.85
   H(+) + trans-Hex-2-enoyl-[acp] + NADPH ⇌ Hexanoyl-[acp] + NADP(+)  (intracellular)
   Genes: TVAG_479680

12. Octanoyl-[acyl-carrier protein]:malonyl-CoA C-acyltransferase(decarboxylating, oxoacyl- and enoyl-reducing and thioester-hydrolysing), EC 1.3.1.10, 2.3.1.85
   H(+) + trans-Oct-2-enoyl-[acp] + NADPH ⇌ NADP(+) + octanoyl-[acyl-carrier protein]  (intracellular)
   Genes: TVAG_479680

13. Butyryl-[acyl-carrier protein]:malonyl-CoA C-acyltransferase(decarboxylating, oxoacyl- and enoyl-reducing and thioester-hydrolysing), EC 1.3.1.10
   H(+) + But-2-enoyl-[acyl-carrier protein] + NADPH ⇌ Butyryl-[acp] + NADP(+)  (intracellular)
   Genes: TVAG_479680

14. Butyryl-[acyl-carrier protein]:malonyl-CoA C-acyltransferase(decarboxylating, oxoacyl- and enoyl-reducing), EC 1.3.1.9, 2.3.1.86
   H(+) + NADH(2-) + But-2-enoyl-[acyl-carrier protein] ⇌ Butyryl-[acp] + NAD(+)  (intracellular)
   Genes: TVAG_479680

15. R07765, EC 1.3.1.93
   H(+) + NADH(2-) + (2E)-Octadecenoyl-[acp] ⇌ Octadecanoyl-[acyl-carrier protein] + NAD(+)  (intracellular)
   Genes: TVAG_479680 or TVAG_231320

16. Palmitate:CoA ligase (AMP-forming), EC 6.2.1.12, 6.2.1.3
   diphosphate(3-) + AMP + palmitoyl-CoA ⇌ palmitate + CoA + ATP  (intracellular)
   Genes: TVAG_069460 or TVAG_212820 or TVAG_230940 or TVAG_320050 or TVAG_337850 or TVAG_340550 or TVAG_405380 or TVAG_464410 or TVAG_481370

Genes: TVAG_479680, TVAG_231320, TVAG_069460, TVAG_212820, TVAG_230940, TVAG_320050, TVAG_337850, TVAG_340550, TVAG_405380, TVAG_464410, TVAG_481370

Subsystem: Fatty acid biosynthesis